Selenocysteinyl-tRNA(Sec) biosynthesis in Borreliella lanei

Class: Aminoacyl-tRNA biosynthesis. Proteins placed by automatic annotation (unreviewed entries).

Sub-pathway: L-seryl-tRNA(Sec) from L-serine and tRNA(Sec)
Step 1 of 1: serine--tRNA ligase (EC 6.1.1.11). Genes: serS (HNQ06_000458, A0A7W9ZDI1)
  tRNA(Sec) + L-serine + ATP = L-seryl-tRNA(Sec) + AMP + diphosphate + H(+) [RHEA:42580]
  tRNA(Ser) + L-serine + ATP = L-seryl-tRNA(Ser) + AMP + diphosphate + H(+) [RHEA:12292]
